# Nucleotide excision repair - Actinomyces israelii
KEGG pathway air03420
Organism: Actinomyces israelii (Prokaryotes > Bacteria > Actinomycetota > Actinomyces)
The steps and any description are KEGG's general ones. This genome's genes are matched to them by orthology.
Class: Genetic Information Processing > Replication and repair

Genes
- mfd (NCTC12972_00028): Transcription-repair-coupling factor [K03723; EC 5.6.2.4]
- uvrA_2 (NCTC12972_00895): Excinuclease ABC subunit A [K03701]
- uvrB (NCTC12972_00903): Excinuclease ABC subunit B [K03702]
- uvrC (NCTC12972_00884): Excinuclease ABC subunit C [K03703]
- pcrA_1 (NCTC12972_00304): ATP-dependent DNA helicase pcrA [K03657; EC 5.6.2.4]
- pcrA_2 (NCTC12972_01261): ATP-dependent DNA helicase pcrA [K03657; EC 5.6.2.4]
- pcrA_3 (NCTC12972_01285): ATP-dependent DNA helicase pcrA [K03657; EC 5.6.2.4]
- ligA (NCTC12972_00393): DNA ligase [K01972; EC 6.5.1.2]
- NCTC12972_02140: Predicted HKD family nuclease [K10843; EC 5.6.2.4]
